# Cysteine and methionine metabolism - Marinomonas foliarum
KEGG pathway mfoi00270
Organism: Marinomonas foliarum (Prokaryotes > Bacteria > other Gammaproteobacteria > Marinomonas)
Derived from the reference map by orthology, which does not show that the pathway is active here.
Class: Metabolism > Amino acid metabolism

[Cysteine biosynthesis, serine => cysteine (module M00021, complete in this genome)]
1. L-Serine <=> O-Acetyl-L-serine. L-Serine + Acetyl-CoA <=> O-Acetyl-L-serine + CoA (R00586, EC 2.3.1.30). Catalysed by serine O-acetyltransferase: cysE (JSY38_14420).
2. O-Acetyl-L-serine + Hydrogen sulfide => L-Cysteine. O-Acetyl-L-serine + Hydrogen sulfide <=> L-Cysteine + Acetate (R00897, EC 2.5.1.47). Catalysed by cysteine synthase: cysK (JSY38_17660).

[Methionine biosynthesis, aspartate => homoserine => methionine (module M00017, partly present)]
1. L-Aspartate => 4-Phospho-L-aspartate. ATP + L-Aspartate <=> ADP + 4-Phospho-L-aspartate (R00480, EC 2.7.2.4). Catalysed by aspartate kinase: JSY38_05090, JSY38_05890.
2. 4-Phospho-L-aspartate => L-Aspartate 4-semialdehyde. L-Aspartate 4-semialdehyde + Orthophosphate + NADP+ <=> 4-Phospho-L-aspartate + NADPH + H+ (R02291, EC 1.2.1.11). Catalysed by aspartate-semialdehyde dehydrogenase: asd (JSY38_18360).
3. L-Aspartate 4-semialdehyde <=> L-Homoserine. L-Homoserine + NAD+ <=> L-Aspartate 4-semialdehyde + NADH + H+ (R01773, EC 1.1.1.3). Catalysed by homoserine dehydrogenase: JSY38_06075. Alternatively: L-Homoserine + NADP+ <=> L-Aspartate 4-semialdehyde + NADPH + H+ (R01775, EC 1.1.1.3). Catalysed by homoserine dehydrogenase: JSY38_06075.
4. L-Homoserine <=> O-Succinyl-L-homoserine. Succinyl-CoA + L-Homoserine <=> CoA + O-Succinyl-L-homoserine (R01777, EC 2.3.1.46). Catalysed by homoserine O-acetyltransferase/O-succinyltransferase: JSY38_08590.
5. O-Succinyl-L-homoserine => L-Cystathionine. Reaction R03260. No gene is listed for this step.
6. From the product of step 3: L-Homoserine => O-Phospho-L-homoserine. Reaction R01771. No gene is listed for this step.
7. O-Phospho-L-homoserine => L-Cystathionine. Reaction R13363. No gene is listed for this step.
8. L-Cystathionine => L-Homocysteine. L-Cystathionine + H2O <=> L-Homocysteine + Ammonia + Pyruvate (R01286, EC 4.4.1.13). Catalysed by cysteine-S-conjugate beta-lyase: JSY38_13890.
9. L-Homocysteine => L-Methionine. 5-Methyltetrahydrofolate + L-Homocysteine <=> Tetrahydrofolate + L-Methionine (R00946, EC 2.1.1.13). Catalysed by 5-methyltetrahydrofolate--homocysteine methyltransferase: metH (JSY38_00285). Alternatively: 5-Methyltetrahydropteroyltri-L-glutamate + L-Homocysteine <=> Tetrahydropteroyltri-L-glutamate + L-Methionine (R04405, EC 2.1.1.14). Catalysed by 5-methyltetrahydropteroyltriglutamate--homocysteine methyltransferase: JSY38_10695.

[Cysteine biosynthesis, methionine => cysteine (module M00609, partly present)]
1. L-Methionine => S-Adenosyl-L-methionine. Orthophosphate + Diphosphate + S-Adenosyl-L-methionine <=> ATP + L-Methionine + H2O (R00177, EC 2.5.1.6). Catalysed by S-adenosylmethionine synthetase: JSY38_08530.
2. S-Adenosyl-L-methionine => S-Adenosyl-L-homocysteine. Reaction R10404. No gene is listed for this step.
3. S-Adenosyl-L-homocysteine => S-Ribosyl-L-homocysteine. S-Adenosyl-L-homocysteine + H2O <=> S-Ribosyl-L-homocysteine + Adenine (R00194, EC 3.2.2.9). Catalysed by adenosylhomocysteine nucleosidase: mtnN (JSY38_08490).
4. S-Ribosyl-L-homocysteine => L-Homocysteine. S-Ribosyl-L-homocysteine <=> (S)-4,5-Dihydroxypentane-2,3-dione + L-Homocysteine (R01291, EC 4.4.1.21). Catalysed by S-ribosylhomocysteine lyase: luxS (JSY38_04370).
5. L-Homocysteine => L-Cystathionine. Reaction R10305. No gene is listed for this step.
6. L-Cystathionine <=> L-Cysteine. Reaction R01001. No gene is listed for this step.

[Further reactions]
- 5'-Methylthioadenosine => 5-Methylthio-D-ribose. 5'-Methylthioadenosine + H2O <=> Adenine + 5-Methylthio-D-ribose (R01401, EC 3.2.2.9). Catalysed by adenosylhomocysteine nucleosidase: mtnN.
- 5'-Methylthioadenosine => S-Methyl-5-thio-D-ribose 1-phosphate. 5'-Methylthioadenosine + Orthophosphate <=> Adenine + S-Methyl-5-thio-D-ribose 1-phosphate (R01402, EC 2.4.2.28). Catalysed by purine-nucleoside/S-methyl-5'-thioadenosine phosphorylase / adenosine deaminase: pgeF (JSY38_05770).
- S-Adenosyl-L-methionine => S-Adenosyl-L-homocysteine. S-Adenosyl-L-methionine + DNA cytosine <=> S-Adenosyl-L-homocysteine + 5-Methylcytosine in DNA (R04858, EC 2.1.1.37). Catalysed by DNA (cytosine-5)-methyltransferase 1: JSY38_08735.
- 5'-Methylthioadenosine => 5'-S-Methyl-5'-thioinosine. 5'-Methylthioadenosine + H2O <=> 5'-S-Methyl-5'-thioinosine + Ammonia (R09660, EC 3.5.4.31). Catalysed by 5-methylthioadenosine/S-adenosylhomocysteine deaminase: JSY38_12900.
- S-Inosyl-L-homocysteine => S-Adenosyl-L-homocysteine. S-Adenosyl-L-homocysteine + H2O <=> S-Inosyl-L-homocysteine + Ammonia (R00193, EC 3.5.4.28). Catalysed by 5-methylthioadenosine/S-adenosylhomocysteine deaminase: JSY38_12900.
- L-Homoserine => O-Acetyl-L-homoserine. Acetyl-CoA + L-Homoserine <=> CoA + O-Acetyl-L-homoserine (R01776, EC 2.3.1.31). Catalysed by homoserine O-acetyltransferase/O-succinyltransferase: JSY38_08590.
- 2-Oxobutanoate <=> (S)-2-Aminobutanoate. (S)-2-Aminobutanoate + 2-Oxoglutarate <=> 2-Oxobutanoate + L-Glutamate (R10991, EC 2.6.1.42). Catalysed by branched-chain amino acid aminotransferase: JSY38_03330.
- (S)-2-Aminobutanoate => gamma-L-Glutamyl-L-2-aminobutyrate. ATP + L-Glutamate + (S)-2-Aminobutanoate <=> ADP + Orthophosphate + gamma-L-Glutamyl-L-2-aminobutyrate (R10993, EC 6.3.2.2). Catalysed by glutamate---cysteine ligase: JSY38_06940.
- O-Succinyl-L-homoserine => L-Homocysteine. O-Succinyl-L-homoserine + Hydrogen sulfide <=> L-Homocysteine + Succinate (R01288, EC 2.5.1.-). Catalysed by O-succinylhomoserine sulfhydrylase: JSY38_18170.
- L-Cysteine <=> Pyruvate. L-Cysteine + H2O <=> Hydrogen sulfide + Pyruvate + Ammonia (R00782, EC 4.4.1.13). Catalysed by cysteine-S-conjugate beta-lyase: JSY38_13890.
- 3-Sulfino-L-alanine => 3-Sulfinylpyruvate. 3-Sulfino-L-alanine + 2-Oxoglutarate <=> 3-Sulfinylpyruvate + L-Glutamate (R02619, EC 2.6.1.1). Catalysed by aspartate aminotransferase: JSY38_09070, JSY38_13805.
- Mercaptopyruvate => Pyruvate. Mercaptopyruvate + Thioredoxin <=> Hydrogen sulfide + Pyruvate + Thioredoxin disulfide (R03105, EC 2.8.1.2). Catalysed by thiosulfate/3-mercaptopyruvate sulfurtransferase: JSY38_14015.
- L-Cysteine <=> Mercaptopyruvate. L-Cysteine + 2-Oxoglutarate <=> Mercaptopyruvate + Glutamate (R00896, EC 2.6.1.1). Catalysed by aspartate aminotransferase: JSY38_09070, JSY38_13805.
- L-Cysteate <=> 3-Sulfopyruvate. L-Cysteate + 2-Oxoglutarate <=> 3-Sulfopyruvate + L-Glutamate (R02433, EC 2.6.1.1). Catalysed by aspartate aminotransferase: JSY38_09070, JSY38_13805.
- L-Cystine => Thiocysteine. L-Cystine + H2O <=> Pyruvate + Ammonia + Thiocysteine (R02408, EC 4.4.1.13). Catalysed by cysteine-S-conjugate beta-lyase: JSY38_13890.
- L-Serine => Dehydroalanine. L-Serine <=> Dehydroalanine + H2O (R00590, EC 4.3.1.17). Catalysed by L-serine dehydratase: JSY38_14790.
- O-Phospho-L-serine <=> 3-Phosphonooxypyruvate. O-Phospho-L-serine + 2-Oxoglutarate <=> 3-Phosphonooxypyruvate + L-Glutamate (R04173, EC 2.6.1.52). Catalysed by phosphoserine aminotransferase: serC (JSY38_16240).
- 3-Phosphonooxypyruvate <=> 3-Phospho-D-glycerate. 3-Phospho-D-glycerate + NAD+ <=> 3-Phosphonooxypyruvate + NADH + H+ (R01513, EC 1.1.1.95). Catalysed by D-3-phosphoglycerate dehydrogenase / 2-oxoglutarate reductase: JSY38_03220, serA (JSY38_08475).
- O-Phospho-L-serine => L-Cysteine. O-Phospho-L-serine + Hydrogen sulfide <=> L-Cysteine + Orthophosphate (R07274, EC 2.5.1.47). Catalysed by cysteine synthase: cysK.
- O-Acetyl-L-serine => S-Sulfo-L-cysteine. O-Acetyl-L-serine + Thiosulfate <=> S-Sulfo-L-cysteine + Acetate (R03132, EC 2.5.1.144). Catalysed by S-sulfo-L-cysteine synthase (O-acetyl-L-serine-dependent): cysM (JSY38_04740).
- L-Methionine S-oxide => L-Methionine. L-Methionine + Thioredoxin disulfide + H2O <=> L-Methionine S-oxide + Thioredoxin (R02025, EC 1.8.4.14). Catalysed by L-methionine (R)-S-oxide reductase: JSY38_08945.

[Modules complete in this genome]
- Cysteine biosynthesis, serine => cysteine (M00021)
